AGORA2 Pediococcus acidilactici ERR2221295: Peptide metabolism
Organism: Pediococcus acidilactici ERR2221295
18 reactions and 1 gene.
Reactions are grouped by the subsystem they have in other AGORA2 strains.

1. Hydrolysis of L-alanyl-L-aspartate (ALAASP1c), EC 3.4.11.23
   L-alanyl-L-aspartate + H2O <=> L-alanine + L-aspartate  (cytoplasm)
   Genes: ERR2221295.contigs.RAST.CDS.367

2. Hydrolysis of L-alanyl-L-glutamine (ALAGLN1c), EC 3.4.11.23
   L-alanyl-L-glutamine + H2O <=> L-alanine + L-glutamine  (cytoplasm)
   Genes: ERR2221295.contigs.RAST.CDS.367

3. Hydrolysis of L-alanyl-L-glutamate (ALAGLU1c), EC 3.4.11.23
   L-alanyl-L-glutamate + H2O <=> L-alanine + L-glutamate  (cytoplasm)
   Genes: ERR2221295.contigs.RAST.CDS.367

4. Hydrolysis of L-alanylglycine (ALAGLY1c), EC 3.4.11.23
   L-alanylglycine + H2O <=> L-alanine + Glycine  (cytoplasm)
   Genes: ERR2221295.contigs.RAST.CDS.367

5. Hydrolysis of L-alanyl-L-histidine (ALAHIS1c), EC 3.4.11.23
   L-alanyl-L-histidine + H2O <=> L-alanine + L-histidine  (cytoplasm)
   Genes: ERR2221295.contigs.RAST.CDS.367

6. Hydrolysis of L-alanyl-L-leucine (ALALEU1c), EC 3.4.11.23
   L-alanyl-L-leucine + H2O <=> L-alanine + L-leucine  (cytoplasm)
   Genes: ERR2221295.contigs.RAST.CDS.367

7. Hydrolysis of L-alanyl-L-threonine (ALATHR1c), EC 3.4.11.23
   L-alanyl-L-threonine + H2O <=> L-alanine + L-threonine  (cytoplasm)
   Genes: ERR2221295.contigs.RAST.CDS.367

8. Hydrolysis of L-methionyl-L-alanine (METALA1c), EC 3.4.11.23
   H2O + L-methionyl-L-alanine <=> L-alanine + L-methionine  (cytoplasm)
   Genes: ERR2221295.contigs.RAST.CDS.367

9. Hydrolysis of Glycyl-L-methionine (GLYMET1c), EC 3.4.11.23
   Glycyl-L-methionine + H2O <=> Glycine + L-methionine  (cytoplasm)
   Genes: ERR2221295.contigs.RAST.CDS.367

10. Hydrolysis of Glycyl-L-asparagine (GLYASN1c), EC 3.4.11.23
   Glycyl-L-asparagine + H2O <=> L-asparagine + Glycine  (cytoplasm)
   Genes: ERR2221295.contigs.RAST.CDS.367

11. Hydrolysis of Glycyl-L-aspartate (GLYASP1c), EC 3.4.11.23
   Glycyl-L-aspartate + H2O <=> L-aspartate + Glycine  (cytoplasm)
   Genes: ERR2221295.contigs.RAST.CDS.367

12. Hydrolysis of Glycyl-L-glutamine (GLYGLN1c), EC 3.4.11.23
   Glycyl-L-glutamine + H2O <=> L-glutamine + Glycine  (cytoplasm)
   Genes: ERR2221295.contigs.RAST.CDS.367

13. Hydrolysis of Glycyl-L-glutamate (GLYGLU1c), EC 3.4.11.23
   Glycyl-L-glutamate + H2O <=> L-glutamate + Glycine  (cytoplasm)
   Genes: ERR2221295.contigs.RAST.CDS.367

14. Hydrolysis of Glycylleucine (GLYLEUHYDROc), EC 3.4.11.2
   Glycylleucine + H2O <=> Glycine + L-leucine  (cytoplasm)
   Genes: ERR2221295.contigs.RAST.CDS.367

15. Hydrolysis of Glycylphenylalanine (GLYPHEHYc), EC 3.4.11.2
   Glycylphenylalanine + H2O <=> Glycine + L-phenylalanine  (cytoplasm)
   Genes: ERR2221295.contigs.RAST.CDS.367

16. Hydrolysis of Prolylglycine (GLYPROPRO1c), EC 3.4.13.18
   Glycylproline + H2O <=> Glycine + L-proline  (cytoplasm)
   Genes: ERR2221295.contigs.RAST.CDS.367

17. Hydrolysis of Glycyl-L-tyrosine (GLYTYR1c), EC 3.4.11.23
   Glycyl-L-tyrosine + H2O <=> Glycine + L-tyrosine  (cytoplasm)
   Genes: ERR2221295.contigs.RAST.CDS.367

18. Gly-Cys aminopeptidase (AMPTASEGC)
   Gly-Cys + H2O => L-cysteine + Glycine  (cytoplasm)
   Genes: ERR2221295.contigs.RAST.CDS.367